Organism: Theobroma cacao
Source: PlantRegMap
Method: promoter scan with the factor's binding motif, no further support

Genes with the motif in their promoter (239):
Thecc1EG000078 Thecc1EG000105 Thecc1EG000227 Thecc1EG000329 Thecc1EG000504 Thecc1EG000636 Thecc1EG000992 Thecc1EG001299 Thecc1EG001634 Thecc1EG001643 Thecc1EG001841 Thecc1EG001874 Thecc1EG001890 Thecc1EG002010 Thecc1EG002855 Thecc1EG002983 Thecc1EG003239 Thecc1EG003802 Thecc1EG004280 Thecc1EG004430 Thecc1EG004489 Thecc1EG004510 Thecc1EG004726 Thecc1EG004935 Thecc1EG004936
Thecc1EG004996 Thecc1EG004997 Thecc1EG005058 Thecc1EG005243 Thecc1EG005449 Thecc1EG006078 Thecc1EG006310 Thecc1EG006631 Thecc1EG006864 Thecc1EG006893 Thecc1EG006926 Thecc1EG007060 Thecc1EG007071 Thecc1EG007294 Thecc1EG007624 Thecc1EG007730 Thecc1EG007826 Thecc1EG008126 Thecc1EG009394 Thecc1EG010388 Thecc1EG010465 Thecc1EG010834 Thecc1EG010868 Thecc1EG011234 Thecc1EG011499
Thecc1EG011524 Thecc1EG011783 Thecc1EG011854 Thecc1EG011855 Thecc1EG011868 Thecc1EG011960 Thecc1EG011990 Thecc1EG011992 Thecc1EG012008 Thecc1EG012031 Thecc1EG012063 Thecc1EG012098 Thecc1EG012291 Thecc1EG012325 Thecc1EG012963 Thecc1EG014108 Thecc1EG014209 Thecc1EG014549 Thecc1EG014565 Thecc1EG014592 Thecc1EG014672 Thecc1EG014681 Thecc1EG015023 Thecc1EG015229 Thecc1EG015241
Thecc1EG015426 Thecc1EG015581 Thecc1EG015649 Thecc1EG015681 Thecc1EG015803 Thecc1EG015855 Thecc1EG015933 Thecc1EG016054 Thecc1EG016392 Thecc1EG016510 Thecc1EG016517 Thecc1EG016556 Thecc1EG016688 Thecc1EG017427 Thecc1EG017518 Thecc1EG018779 Thecc1EG018911 Thecc1EG018923 Thecc1EG019049 Thecc1EG019491 Thecc1EG019815 Thecc1EG020018 Thecc1EG020047 Thecc1EG020383 Thecc1EG020546
Thecc1EG020659 Thecc1EG020818 Thecc1EG020986 Thecc1EG021095 Thecc1EG021096 Thecc1EG021232 Thecc1EG021236 Thecc1EG021237 Thecc1EG021265 Thecc1EG021319 Thecc1EG021441 Thecc1EG021589 Thecc1EG021831 Thecc1EG022335 Thecc1EG022398 Thecc1EG022399 Thecc1EG022446 Thecc1EG022544 Thecc1EG022851 Thecc1EG023862 Thecc1EG024893 Thecc1EG025219 Thecc1EG025322 Thecc1EG025635 Thecc1EG026133
Thecc1EG026135 Thecc1EG026335 Thecc1EG026391 Thecc1EG026582 Thecc1EG026583 Thecc1EG026639 Thecc1EG026640 Thecc1EG026672 Thecc1EG026687 Thecc1EG026803 Thecc1EG026830 Thecc1EG027229 Thecc1EG027426 Thecc1EG027802 Thecc1EG027952 Thecc1EG028758 Thecc1EG028937 Thecc1EG029028 Thecc1EG029222 Thecc1EG029288 Thecc1EG029410 Thecc1EG029630 Thecc1EG029642 Thecc1EG029827 Thecc1EG029972
Thecc1EG030476 Thecc1EG030553 Thecc1EG030566 Thecc1EG030580 Thecc1EG030851 Thecc1EG030950 Thecc1EG031061 Thecc1EG031085 Thecc1EG031103 Thecc1EG031295 Thecc1EG031453 Thecc1EG031892 Thecc1EG032130 Thecc1EG032328 Thecc1EG032365 Thecc1EG033790 Thecc1EG033926 Thecc1EG033927 Thecc1EG034075 Thecc1EG034107 Thecc1EG034198 Thecc1EG034282 Thecc1EG034283 Thecc1EG034284 Thecc1EG034286
Thecc1EG034404 Thecc1EG034426 Thecc1EG034463 Thecc1EG034466 Thecc1EG034581 Thecc1EG034690 Thecc1EG034714 Thecc1EG034826 Thecc1EG034827 Thecc1EG035118 Thecc1EG035146 Thecc1EG035481 Thecc1EG036020 Thecc1EG036225 Thecc1EG036582 Thecc1EG036655 Thecc1EG036848 Thecc1EG036860 Thecc1EG036869 Thecc1EG037168 Thecc1EG037408 Thecc1EG037499 Thecc1EG037538 Thecc1EG037544 Thecc1EG037934
Thecc1EG037981 Thecc1EG038079 Thecc1EG038224 Thecc1EG038818 Thecc1EG038846 Thecc1EG039289 Thecc1EG039298 Thecc1EG039543 Thecc1EG040232 Thecc1EG040256 Thecc1EG040423 Thecc1EG040510 Thecc1EG040733 Thecc1EG040777 Thecc1EG041161 Thecc1EG041544 Thecc1EG042085 Thecc1EG042188 Thecc1EG042240 Thecc1EG042306 Thecc1EG042395 Thecc1EG042687 Thecc1EG042741 Thecc1EG042746 Thecc1EG043175
Thecc1EG043323 Thecc1EG044311 Thecc1EG044416 Thecc1EG044758 Thecc1EG044824 Thecc1EG044888 Thecc1EG045109 Thecc1EG045481 Thecc1EG045482 Thecc1EG046209 Thecc1EG046425 Thecc1EG046426 Thecc1EG046736 Thecc1EG046957

Regulon: Thecc1EG000867 targets
